N-acetylneuraminate degradation in Ginsengibacter hankyongi

Class: Amino-sugar metabolism. Proteins placed by automatic annotation (unreviewed entries).

Sub-pathway: D-fructose 6-phosphate from N-acetylneuraminate
Step 5 of 5: glucosamine-6-phosphate deaminase (EC 3.5.99.6). Genes: nagB (FW778_17495, A0A5J5IHI6)
  alpha-D-glucosamine 6-phosphate + H2O = beta-D-fructose 6-phosphate + NH4(+) [RHEA:12172]
